# Hedgehog signaling pathway - Felis catus (domestic cat)
KEGG pathway fca04340
Organism: Felis catus (domestic cat) (Eukaryotes > Animals > Mammals > Carnivora)
The steps and any description are KEGG's general ones. This genome's genes are matched to them by orthology.
Class: Environmental Information Processing > Signal transduction

The Hedgehog (Hh) signaling pathway has numerous roles in the control of cell proliferation, tissue patterning, stem cell maintenance and development. The primary cilium is an important center for transduction of the Hedgehog signal in vertebrates. In Hh's absence, the Ptch receptor localizes to the cilium, where it inhibits Smo activation. Gli proteins are phosphorylated by PKA, CKI and GSK3B and partially degraded into truncated Gli repressor form (GliR) that suppresses Hh target gene transcription in the nucleus. In Hh's presence, Ptch disappears from the cilium, and activated Smo contributes to the translocation of the protein complex Gli, Sufu, Kif7 to ciliary tip, where Gli dissociates from the negative regulator Sufu. The production of Gli activator form (GliA) occurs and the increased nuclear accumulation of GliA results in activation transcription of Hh target genes.

Interactions and regulation (reference wiring, genes placed by orthology):
  PTCH1/PTCH2 inhibits SMO.
  GPR161 activates 3',5'-Cyclic AMP.
  3',5'-Cyclic AMP activates PRKACA/PRKACB.
  PRKACA/PRKACB binds CSNK1A1 group (CSNK1A1, CSNK1G3, CSNK1G2, CSNK1G1, CSNK1D, CSNK1E) and GSK3B.
  PRKACA/PRKACB activates GLI1/GLI2/GLI3 by phosphorylation.
  GLI1/GLI2/GLI3 binds SUFU and KIF7.
  IHH/DHH/SHH binds DISP1.
  HHATL inhibits HHAT.
  IQCE binds the complex of EFCAB7 + EVC/EVC2.
  The complex of ARRB2/ARRB1 + KIF3A activates GLI1/GLI2/GLI3.
  KIF3A binds ARRB2/ARRB1.
  ARRB2/ARRB1 binds GPR161.
  HHIP inhibits IHH/DHH/SHH.
  IHH/DHH/SHH activates PTCH1/PTCH2 and GAS1 group (GAS1, LRP2, BOC, CDON).
  PTCH1/PTCH2 binds GAS1 group.
  MEGF8 inhibits SMO.
  MGRN1 inhibits SMO.
  MOSMO inhibits SMO.
  EVC/EVC2 binds SMO.
  SMO inhibits PRKACA/PRKACB.
  SMO binds ARRB2/ARRB1.
  GRK3/GRK2 binds CSNK1A1 group.
  GRK3/GRK2 activates SMO.
  CSNK1A1 group activates SMO by phosphorylation.
  GLI1/GLI2/GLI3 represses expression of GLI1/GLI2/GLI3, PTCH1/PTCH2, HHIP, CCND1/CCND2 and BCL2.
  CUL1 binds FBXW11/BTRC.
  The complex of CUL1 + FBXW11/BTRC ubiquitinates GLI1/GLI2/GLI3.
  SMURF2/SMURF1 ubiquitinates PTCH1/PTCH2.
  The complex of CUL3 + SPOPL/SPOP ubiquitinates SUFU.
  CUL3 binds SPOPL/SPOP.
  The complex of SPOPL/SPOP + CUL3 ubiquitinates GLI1/GLI2/GLI3.
  GLI1/GLI2/GLI3 induces expression of GLI1/GLI2/GLI3, PTCH1/PTCH2, HHIP, CCND1/CCND2 and BCL2.

Genes:
  PTCH1 (101085077): protein patched homolog 1 isoform X4 [K06225]
  PTCH2 (101089126): protein patched homolog 2 isoform X4 [K11101]
  SMO (101087567): smoothened homolog [K06226]
  GPR161 (101100357): G-protein coupled receptor 161 isoform X2 [K08439]
  PRKACA (101090494): cAMP-dependent protein kinase catalytic subunit alpha isoform X3 [K04345; EC 2.7.11.11]
  PRKACB (101095353): cAMP-dependent protein kinase catalytic subunit beta isoform X1 [K04345; EC 2.7.11.11]
  CSNK1A1 (101085602): casein kinase I isoform X4 [K08957; EC 2.7.11.1]
  CSNK1G3 (101085017): casein kinase I isoform X1 [K08958; EC 2.7.11.1]
  CSNK1G2 (101100186): casein kinase I [K08958; EC 2.7.11.1]
  CSNK1G1 (101087842): casein kinase I isoform X1 [K08958; EC 2.7.11.1]
  CSNK1D (101091915): casein kinase I isoform X2 [K08959; EC 2.7.11.1]
  CSNK1E (101101321): casein kinase I isoform X1 [K08960; EC 2.7.11.1]
  GSK3B (101081660): glycogen synthase kinase-3 beta isoform X2 [K03083; EC 2.7.11.26]
  GLI1 (101092697): zinc finger protein GLI1 isoform X1 [K16797]
  GLI2 (101101401): zinc finger protein GLI2 [K16798]
  GLI3 (101089998): transcriptional activator GLI3 isoform X3 [K06230]
  SUFU (101085156): suppressor of fused homolog isoform X4 [K06229]
  KIF7 (101090619): kinesin-like protein KIF7 isoform X1 [K18806]
  HHIP (101087058): hedgehog-interacting protein [K06231]
  CCND1 (100037407): G1/S-specific cyclin-D1 [K04503]
  CCND2 (101090950): G1/S-specific cyclin-D2 [K10151]
  BCL2 (493934): apoptosis regulator Bcl-2 [K02161]
  CUL1 (101087051): cullin-1 isoform X1 [K03347]
  FBXW11 (101094156): F-box/WD repeat-containing protein 11 isoform X4 [K03362]
  BTRC (101097596): F-box/WD repeat-containing protein 1A isoform X1 [K03362]
  HHAT (101093413): protein-cysteine N-palmitoyltransferase HHAT isoform X1 [K24678; EC 2.3.1.-]
  HHATL (101095126): protein-cysteine N-palmitoyltransferase HHAT-like protein isoform X1 [K24679]
  SHH (111557492): sonic hedgehog protein [K11988]
  IHH (101100146): indian hedgehog protein [K11989]
  DHH (101095751): LOW QUALITY PROTEIN: desert hedgehog protein [K11990]
  DISP1 (101081946): protein dispatched homolog 1 isoform X1 [K24680]
  SCUBE2 (101091145): signal peptide, CUB and EGF-like domain-containing protein 2 isoform X3 [K24706]
  BOC (101089887): brother of CDO [K20020]
  CDON (101087264): cell adhesion molecule-related/down-regulated by oncogenes isoform X1 [K20033]
  GAS1 (105261094): growth arrest-specific protein 1 [K06232]
  LRP2 (101087337): low-density lipoprotein receptor-related protein 2 isoform X1 [K06233]
  MOSMO (101091987): uncharacterized protein C16orf52 homolog [K23663]
  MEGF8 (101085511): multiple epidermal growth factor-like domains protein 8 isoform X2 [K23664]
  MGRN1 (101093485): E3 ubiquitin-protein ligase MGRN1 isoform X1 [K10604; EC 2.3.2.27]
  SMURF2 (101085162): E3 ubiquitin-protein ligase SMURF2 isoform X1 [K04678; EC 2.3.2.26]
  SMURF1 (101095216): E3 ubiquitin-protein ligase SMURF1 isoform X1 [K04678; EC 2.3.2.26]
  GRK3 (101090393): beta-adrenergic receptor kinase 2 isoform X4 [K00910; EC 2.7.11.15]
  GRK2 (101101082): beta-adrenergic receptor kinase 1 isoform X1 [K00910; EC 2.7.11.15]
  EVC (101092515): ellis-van Creveld syndrome protein isoform X1 [K19605]
  EVC2 (101092761): LOW QUALITY PROTEIN: limbin [K19608]
  EFCAB7 (101083095): EF-hand calcium-binding domain-containing protein 7 isoform X1 [K23852]
  IQCE (101092814): LOW QUALITY PROTEIN: IQ domain-containing protein E [K24677]
  ARRB2 (101093558): beta-arrestin-2 isoform X1 [K04439]
  ARRB1 (101101078): beta-arrestin-1 isoform X3 [K04439]
  KIF3A (101096284): kinesin-like protein KIF3A isoform X4 [K10394]
  CUL3 (101086334): cullin-3 isoform X3 [K03869]
  SPOPL (101094691): speckle-type POZ protein-like [K10523]
  SPOP (101094712): speckle-type POZ protein isoform X2 [K10523]
